Pathway: Biosynthesis of various alkaloids - Halomonas binhaiensis
KEGG pathway hbh00996
Organism: Halomonas binhaiensis (Prokaryotes > Bacteria > other Gammaproteobacteria > Halomonas)
Projected from a reference pathway through KEGG orthologs, so not all of it need apply to this organism.
Class: Metabolism > Biosynthesis of other secondary metabolites

Reactions
- Feruloyl-CoA => 4-Hydroxy-3-methoxyphenyl-beta-hydroxypropanoyl-CoA. Feruloyl-CoA + H2O <=> 4-Hydroxy-3-methoxyphenyl-beta-hydroxypropanoyl-CoA (R05772, EC 4.1.2.61). Catalysed by feruloyl-CoA hydratase/lyase: E4T21_12275.
- 4-Hydroxy-3-methoxyphenyl-beta-hydroxypropanoyl-CoA <=> 4-Hydroxy-3-methoxy-benzaldehyde + Acetyl-CoA (R05773, EC 4.1.2.61). Catalysed by feruloyl-CoA hydratase/lyase: E4T21_12275.
